Organism: Rhodinocichla rosea. Proteins placed by automatic annotation (unreviewed entries).

Member: gamma-glutamyltransferase (EC 2.3.2.2); glutathione gamma-glutamate hydrolase (EC 3.4.19.13). Genes: Ggt7 (RHOROS_R13156, A0A7K8S4R3)
  an N-terminal (5-L-glutamyl)-[peptide] + an alpha-amino acid = 5-L-glutamyl amino acid + an N-terminal L-alpha-aminoacyl-[peptide] [RHEA:23904]
  glutathione + H2O = L-cysteinylglycine + L-glutamate [RHEA:28807]
  an S-substituted glutathione + H2O = an S-substituted L-cysteinylglycine + L-glutamate [RHEA:59468]
Member: glutathione gamma-glutamate hydrolase (EC 3.4.19.13); gamma-glutamyltransferase (EC 2.3.2.2). Genes: Ggt1 (RHOROS_R06147, A0A7K8RQT8)
  an S-substituted glutathione + H2O = an S-substituted L-cysteinylglycine + L-glutamate [RHEA:59468]
  an N-terminal (5-L-glutamyl)-[peptide] + an alpha-amino acid = 5-L-glutamyl amino acid + an N-terminal L-alpha-aminoacyl-[peptide] [RHEA:23904]
  glutathione + H2O = L-cysteinylglycine + L-glutamate [RHEA:28807]
Member: glutathione gamma-glutamate hydrolase (EC 3.4.19.13); gamma-glutamyltransferase (EC 2.3.2.2); leukotriene-C4 hydrolase (EC 3.4.19.14). Genes: Ggt5 (RHOROS_R02056, A0A7K8RQ33)
  an S-substituted glutathione + H2O = an S-substituted L-cysteinylglycine + L-glutamate [RHEA:59468]
  glutathione + H2O = L-cysteinylglycine + L-glutamate [RHEA:28807]
  an N-terminal (5-L-glutamyl)-[peptide] + an alpha-amino acid = 5-L-glutamyl amino acid + an N-terminal L-alpha-aminoacyl-[peptide] [RHEA:23904]
  leukotriene C4 + H2O = leukotriene D4 + L-glutamate [RHEA:31563]
  S-[(2E,6E,10E)-geranylgeranyl]-L-glutathione + H2O = S-[(2E,6E,10E)-geranylgeranyl]-L-cysteinylglycine + L-glutamate [RHEA:65120]

Pathway: glutathione metabolism (sulfur metabolism) in Rhodinocichla rosea.
